Pathway: Pentose phosphate pathway - Mycoplasma haemocanis
KEGG pathway mhe00030
Organism: Mycoplasma haemocanis (Prokaryotes > Bacteria > Mycoplasmatota > Mycoplasma)
Projected from a reference pathway through KEGG orthologs, so not all of it need apply to this organism.
Only part of this genome's gene assignments is listed here.
Class: Metabolism > Carbohydrate metabolism

The pentose phosphate pathway is a process of glucose turnover that produces NADPH as reducing equivalents and pentoses as essential parts of nucleotides. There are two different phases in the pathway. One is irreversible oxidative phase in which glucose-6P is converted to ribulose-5P by oxidative decarboxylation, and NADPH is generated. The other is reversible non-oxidative phase in which phosphorylated sugars are interconverted to generate xylulose-5P, ribulose-5P, and ribose-5P. Phosphoribosyl pyrophosphate (PRPP) formed from ribose-5P is an activated compound used in the biosynthesis of histidine and purine/pyrimidine nucleotides. This pathway map also shows the Entner-Doudoroff pathway where 6-P-gluconate is dehydrated and then cleaved into pyruvate and glyceraldehyde-3P.

Formaldehyde assimilation, ribulose monophosphate pathway (module M00345, partly present):
Step 1: D-Ribulose 5-phosphate + Formaldehyde <=> D-arabino-Hex-3-ulose 6-phosphate. Reaction R05338.
Step 2: D-arabino-Hex-3-ulose 6-phosphate <=> D-Fructose 6-phosphate. Reaction R05339.
Step 3: D-Fructose 6-phosphate => D-Fructose 1,6-bisphosphate. ATP + D-Fructose 6-phosphate <=> ADP + D-Fructose 1,6-bisphosphate (R00756, EC 2.7.1.11). Catalysed by 6-phosphofructokinase 1: pfkA (MHC_05475).
Step 4: D-Fructose 1,6-bisphosphate <=> D-Glyceraldehyde 3-phosphate. D-Fructose 1,6-bisphosphate <=> Glycerone phosphate + D-Glyceraldehyde 3-phosphate (R01068, EC 4.1.2.13). Catalysed by fructose-bisphosphate aldolase, class II: fba (MHC_00225).

Further reactions:
  D-Fructose 6-phosphate <=> alpha-D-Glucose 6-phosphate. alpha-D-Glucose 6-phosphate <=> D-Fructose 6-phosphate (R13199, EC 5.3.1.9). Catalysed by glucose-6-phosphate isomerase: pgi (MHC_00050).
  alpha-D-Glucose 6-phosphate <=> beta-D-Glucose 6-phosphate (R02739, EC 5.3.1.9). Catalysed by glucose-6-phosphate isomerase: pgi.
  D-Ribose 5-phosphate <=> 5-Phospho-alpha-D-ribose 1-diphosphate. ATP + D-Ribose 5-phosphate <=> AMP + 5-Phospho-alpha-D-ribose 1-diphosphate (R01049, EC 2.7.6.1). Catalysed by ribose-phosphate pyrophosphokinase: prs (MHC_00060).
  D-Glyceraldehyde 3-phosphate => 3-Phospho-D-glycerate. D-Glyceraldehyde 3-phosphate + NADP+ + H2O <=> 3-Phospho-D-glycerate + NADPH + H+ (R01058, EC 1.2.1.9). Catalysed by glyceraldehyde-3-phosphate dehydrogenase (NADP+): gapN (MHC_00165).
  alpha-D-Glucose 6-phosphate <=> beta-D-Fructose 6-phosphate (R02740, EC 5.3.1.9). Catalysed by glucose-6-phosphate isomerase: pgi.

Modules complete in this genome:
  PRPP biosynthesis, ribose-5P => PRPP (M00005)
